# RNA processing > organelle machinery > pre-RNA splicing > plastidial RNA splicing > CFM-type splicing factor families

Organism: Lotus japonicus
Source: MapMan bin assignment (MapMan store resource 543)

RNA processing > organelle machinery > pre-RNA splicing > plastidial RNA splicing > CFM-type splicing factor families > splicing factor (CRS1) (1):
lotjagi1g1v0547600

RNA processing > organelle machinery > pre-RNA splicing > plastidial RNA splicing > CFM-type splicing factor families > CRS2-CAF splicing factor complexes (4):
lotjagi4g1v0153800, lotjagi4g1v0446800, lotjagi1g1v0548200, lotjagi2g1v0222200

RNA processing > organelle machinery > pre-RNA splicing > plastidial RNA splicing > CFM-type splicing factor families > splicing factor (CFM2) (1):
- lotjagi2g1v0251500

RNA processing > organelle machinery > pre-RNA splicing > plastidial RNA splicing > CFM-type splicing factor families > splicing factor (CFM3) (1):
lotjagi5g1v0186400

RNA processing > organelle machinery > pre-RNA splicing > plastidial RNA splicing > CFM-type splicing factor families > splicing factor (CFM4) (1):
lotjagi3g1v0513600

Identifier: 16.6.1.1.1
Parent bin: RNA processing > organelle machinery > pre-RNA splicing > plastidial RNA splicing
Child terms with annotated genes: RNA processing > organelle machinery > pre-RNA splicing > plastidial RNA splicing > CFM-type splicing factor families > splicing factor (CRS1) (1); RNA processing > organelle machinery > pre-RNA splicing > plastidial RNA splicing > CFM-type splicing factor families > CRS2-CAF splicing factor complexes (4); RNA processing > organelle machinery > pre-RNA splicing > plastidial RNA splicing > CFM-type splicing factor families > splicing factor (CFM2) (1); RNA processing > organelle machinery > pre-RNA splicing > plastidial RNA splicing > CFM-type splicing factor families > splicing factor (CFM3) (1); RNA processing > organelle machinery > pre-RNA splicing > plastidial RNA splicing > CFM-type splicing factor families > splicing factor (CFM4) (1)
